Sucrose biosynthesis in Nelumbo nucifera

Class: Glycan biosynthesis. Proteins placed by automatic annotation (unreviewed entries).

Sub-pathway: sucrose from D-fructose 6-phosphate and UDP-alpha-D-glucose
Step 1 of 2: sucrose-phosphate synthase (EC 2.4.1.14). Genes: LOC104586143 (A0A1U7YRH4), LOC104590896 (A0A1U7ZI81), LOC104592518 (A0A1U7ZNQ3), LOC104593975 (A0A1U7ZVB3), LOC104602206 (A0A1U8A9M1), HUJ06_025452 (A0A822XY04), HUJ06_028706 (A0A822YCK3), HUJ06_007682 (A0A822Z016), HUJ06_013221 (A0A822Z666), HUJ06_003244 (A0A822ZFS3)
  beta-D-fructose 6-phosphate + UDP-alpha-D-glucose = sucrose 6(F)-phosphate + UDP + H(+) [RHEA:22172]
Step 2 of 2: sucrose-phosphate phosphatase (EC 3.1.3.24). Genes: LOC104605199 (A0A1U8APP2), HUJ06_026716 (A0A822XZ03)
  sucrose 6(F)-phosphate + H2O = sucrose + phosphate [RHEA:19289]
